Organism: Secale cereale
Source: MapMan bin assignment (PLAZA 5.0)

Pyridoxal kinase (1):
GWHGASIY024608

MapMan bin: Coenzyme metabolism > pyridoxalphosphate biosynthesis > salvage biosynthetic pathway
Identifier: 7.7.2
Parent bin: Coenzyme metabolism > pyridoxalphosphate biosynthesis
Child terms with annotated genes: Coenzyme metabolism > pyridoxalphosphate biosynthesis > salvage biosynthetic pathway > pyridoxal kinase (SNO1/SOS4) (1)
